# RNA biosynthesis > RNA polymerase I-dependent transcription > transcription initiation factor (BRP1)

Organism: Triticum aestivum
Source: MapMan bin assignment (PLAZA 5.0)

Genes assigned to this bin (2):
- LOC123084951 (plant-specific TFIIB-related protein 1)
- LOC123098395 (plant-specific TFIIB-related protein 1)

Identifier: 15.2.2
Parent bin: RNA biosynthesis > RNA polymerase I-dependent transcription
